# Lysine degradation - Pseudofrankia inefficax
KEGG pathway fri00310
Organism: Pseudofrankia inefficax (Prokaryotes > Bacteria > Actinomycetota > Pseudofrankia)
Derived from the reference map by orthology, which does not show that the pathway is active here.
Class: Metabolism > Amino acid metabolism

[Reactions]
5-Aminopentanoate <=> 5-Oxopentanoate. 5-Aminopentanoate + 2-Oxoglutarate <=> 5-Oxopentanoate + L-Glutamate (R02274, EC 2.6.1.48). Catalysed by 4-aminobutyrate aminotransferase / (S)-3-amino-2-methylpropionate transaminase / 5-aminovalerate transaminase: FraEuI1c_4641.
5-Oxopentanoate <=> Glutarate. 5-Oxopentanoate + NAD+ + H2O <=> Glutarate + NADH + H+ (R02401, EC 1.2.1.20). Catalysed by succinate-semialdehyde dehydrogenase / glutarate-semialdehyde dehydrogenase: FraEuI1c_3976, FraEuI1c_5774, FraEuI1c_6453.
(S)-2-Hydroxyglutarate => 2-Oxoglutarate. (S)-2-Hydroxyglutarate + Quinone <=> 2-Oxoglutarate + Hydroquinone (R12217, EC 1.1.5.13). Catalysed by (S)-2-hydroxyglutarate dehydrogenase: FraEuI1c_4821.
Crotonoyl-CoA => (S)-3-Hydroxybutanoyl-CoA. (S)-3-Hydroxybutanoyl-CoA <=> Crotonoyl-CoA + H2O (R03026, EC 4.2.1.17). Catalysed by enoyl-CoA hydratase: FraEuI1c_5229; 3-hydroxyacyl-CoA dehydrogenase / enoyl-CoA hydratase / 3-hydroxybutyryl-CoA epimerase: FraEuI1c_5724.
(S)-3-Hydroxybutanoyl-CoA <=> Acetoacetyl-CoA. (S)-3-Hydroxybutanoyl-CoA + NAD+ <=> Acetoacetyl-CoA + NADH + H+ (R01975, EC 1.1.1.35). Catalysed by 3-hydroxyacyl-CoA dehydrogenase / enoyl-CoA hydratase / 3-hydroxybutyryl-CoA epimerase: FraEuI1c_5724.
Acetoacetyl-CoA => Acetyl-CoA. 2 Acetyl-CoA <=> CoA + Acetoacetyl-CoA (R00238, EC 2.3.1.9). Catalysed by acetyl-CoA C-acetyltransferase: FraEuI1c_5255, FraEuI1c_5641, FraEuI1c_5725, FraEuI1c_5456, FraEuI1c_1252, FraEuI1c_1370, FraEuI1c_0069, FraEuI1c_0959, FraEuI1c_1893, FraEuI1c_3337, FraEuI1c_2516.
Enzyme N6-(dihydrolipoyl)lysine => Enzyme N6-(lipoyl)lysine. Enzyme N6-(dihydrolipoyl)lysine + NAD+ <=> Enzyme N6-(lipoyl)lysine + NADH + H+ (R07618, EC 1.8.1.4). Catalysed by dihydrolipoyl dehydrogenase: FraEuI1c_1769.
4-Trimethylammoniobutanal => 4-Trimethylammoniobutanoate. 4-Trimethylammoniobutanal + NAD+ + H2O <=> 4-Trimethylammoniobutanoate + NADH + H+ (R03283, EC 1.2.1.3). Catalysed by aldehyde dehydrogenase (NAD+): FraEuI1c_1410, FraEuI1c_4431, FraEuI1c_5500, FraEuI1c_5996, FraEuI1c_3390, FraEuI1c_3394, FraEuI1c_1455, FraEuI1c_3306, FraEuI1c_3854, FraEuI1c_4443, FraEuI1c_4134, FraEuI1c_4176, FraEuI1c_4311, FraEuI1c_4321, FraEuI1c_4365, FraEuI1c_2537, FraEuI1c_2845, FraEuI1c_2858, FraEuI1c_3977, FraEuI1c_3413, FraEuI1c_3320, FraEuI1c_3336, FraEuI1c_5102, FraEuI1c_5307, FraEuI1c_5483, FraEuI1c_5398, FraEuI1c_5418.
4-Trimethylammoniobutanoate => Carnitine. 4-Trimethylammoniobutanoate + 2-Oxoglutarate + Oxygen <=> Carnitine + Succinate + CO2 (R02397, EC 1.14.11.1). Catalysed by gamma-butyrobetaine dioxygenase: FraEuI1c_0586.
